Protein homeostasis > proteolysis > metallopeptidase activities > aminopeptidase activities > M18-class aspartyl aminopeptidase (DAP)
Digitaria exilis, MapMan bin assignment (PLAZA 5.0)

Identifier: 19.4.5.6.4
Parent bin: Protein homeostasis > proteolysis > metallopeptidase activities > aminopeptidase activities

Genes assigned to this bin (5):
- Dexi3B01G0006330
- Dexi5A01G0040010
- Dexi5B01G0039680
- Dexi9A01G0035480
- Dexi9B01G0034160
